Molybdopterin biosynthesis in Candidatus Bathyarchaeota archaeon

Genome GCA_020344435.1 (Other_Archaea); 6 of 12 orthologous groups present.

- MoaA, GTP 3',8-cyclase MoaA (COG2896; EC 4.1.99.22): JSW53_04175 (UCC32995.1, 307 aa), JSW53_05855 (UCC33290.1, 227 aa)
- MoaC, Molybdenum cofactor biosynthesis enzyme MoaC (COG0315; EC 4.6.1.17): JSW53_04500 (UCC34093.1, 143 aa)
- MoaE, Molybdopterin synthase catalytic subunit MoaE (COG0314; EC 2.8.1.12): JSW53_06440 (UCC33398.1, 158 aa)
- MoaD, Molybdopterin synthase sulfur carrier subunit MoaD (COG1977; EC 2.8.1.12): JSW53_06430 (UCC33396.1, 93 aa)
- MoeA, Molybdopterin Mo-transferase (COG0303; EC 2.10.1.1): JSW53_05090 (UCC33156.1, 410 aa), JSW53_05095 (UCC33157.1, 432 aa)
- MoaB, Molybdopterin adenylyltransferase MoaB/MogA (COG0521; EC 2.7.7.75): JSW53_04180 (UCC32996.1, 176 aa)
Not found in this genome: ModA (COG0725), ModB (COG4149), ModC (COG4148), MobA (COG0746), MobB (COG1763), ThiF (COG0476)
